Organism: Daucus carota
Source: MapMan bin assignment (PLAZA 5.0)

Kinase (2):
DCAR_009544, DCAR_020038

Transporter (1):
DCAR_015746

MapMan bin: Secondary metabolism > terpenoids > methylerythritol phosphate (MEP) pathway > 1-deoxy-d-xylulose 5-phosphate import
Identifier: 9.1.2.1
Parent bin: Secondary metabolism > terpenoids > methylerythritol phosphate (MEP) pathway
Child terms with annotated genes: Secondary metabolism > terpenoids > methylerythritol phosphate (MEP) pathway > 1-deoxy-d-xylulose 5-phosphate import > D-xylulose kinase (2); Secondary metabolism > terpenoids > methylerythritol phosphate (MEP) pathway > 1-deoxy-d-xylulose 5-phosphate import > D-xylulose 5-phosphate transporter (1)
